Glutathione biosynthesis in Ligilactobacillus apodemi DSM 16634 = JCM 16172

Class: Sulfur metabolism. Proteins placed by automatic annotation (unreviewed entries).

Sub-pathway: glutathione from L-cysteine and L-glutamate
Step 1 of 2: glutamate--cysteine ligase (EC 6.3.2.2). Genes: FC32_GL000216 (A0A0R1TTV8), FC32_GL000215 (A0A0R1TTW6)
  L-cysteine + L-glutamate + ATP = gamma-L-glutamyl-L-cysteine + ADP + phosphate + H(+) [RHEA:13285]
